Pathway: Lysine biosynthesis - Citrobacter koseri
KEGG pathway cko00300
Organism: Citrobacter koseri (Prokaryotes > Bacteria > Enterobacteria > Citrobacter)
The steps and any description are KEGG's general ones. This genome's genes are matched to them by orthology.
Class: Metabolism > Amino acid metabolism

## Lysine biosynthesis, succinyl-DAP pathway, aspartate => lysine (module M00016, complete in this genome)
Step 1: L-Aspartate => 4-Phospho-L-aspartate. ATP + L-Aspartate <=> ADP + 4-Phospho-L-aspartate (R00480, EC 2.7.2.4). Catalysed by aspartate kinase: CKO_03894; bifunctional aspartokinase / homoserine dehydrogenase 1: CKO_03385; bifunctional aspartokinase / homoserine dehydrogenase 2: CKO_03054.
Step 2: 4-Phospho-L-aspartate => L-Aspartate 4-semialdehyde. L-Aspartate 4-semialdehyde + Orthophosphate + NADP+ <=> 4-Phospho-L-aspartate + NADPH + H+ (R02291, EC 1.2.1.11). Catalysed by aspartate-semialdehyde dehydrogenase: CKO_04853.
Step 3: L-Aspartate 4-semialdehyde => (2S,4S)-4-Hydroxy-2,3,4,5-tetrahydrodipicolinate. L-Aspartate 4-semialdehyde + Pyruvate <=> (2S,4S)-4-Hydroxy-2,3,4,5-tetrahydrodipicolinate + H2O (R10147, EC 4.3.3.7). Catalysed by 4-hydroxy-tetrahydrodipicolinate synthase: CKO_00309.
Step 4: (2S,4S)-4-Hydroxy-2,3,4,5-tetrahydrodipicolinate => 2,3,4,5-Tetrahydrodipicolinate. 2,3,4,5-Tetrahydrodipicolinate + NAD+ + H2O <=> (2S,4S)-4-Hydroxy-2,3,4,5-tetrahydrodipicolinate + NADH + H+ (R04198, EC 1.17.1.8). Catalysed by 4-hydroxy-tetrahydrodipicolinate reductase: CKO_03354. Alternatively: 2,3,4,5-Tetrahydrodipicolinate + NADP+ + H2O <=> (2S,4S)-4-Hydroxy-2,3,4,5-tetrahydrodipicolinate + NADPH + H+ (R04199, EC 1.17.1.8). Catalysed by 4-hydroxy-tetrahydrodipicolinate reductase: CKO_03354.
Step 5: 2,3,4,5-Tetrahydrodipicolinate => N-Succinyl-2-L-amino-6-oxoheptanedioate. Succinyl-CoA + 2,3,4,5-Tetrahydrodipicolinate + H2O <=> CoA + N-Succinyl-2-L-amino-6-oxoheptanedioate (R04365, EC 2.3.1.117). Catalysed by 2,3,4,5-tetrahydropyridine-2,6-dicarboxylate N-succinyltransferase: CKO_03203.
Step 6: N-Succinyl-2-L-amino-6-oxoheptanedioate <=> N-Succinyl-LL-2,6-diaminoheptanedioate. N-Succinyl-LL-2,6-diaminoheptanedioate + 2-Oxoglutarate <=> N-Succinyl-2-L-amino-6-oxoheptanedioate + L-Glutamate (R04475, EC 2.6.1.17). Catalysed by acetylornithine/N-succinyldiaminopimelate aminotransferase: CKO_04780.
Step 7: N-Succinyl-LL-2,6-diaminoheptanedioate => LL-2,6-Diaminoheptanedioate. N-Succinyl-LL-2,6-diaminoheptanedioate + H2O <=> Succinate + LL-2,6-Diaminoheptanedioate (R02734, EC 3.5.1.18). Catalysed by succinyl-diaminopimelate desuccinylase: CKO_00316.
Step 8: LL-2,6-Diaminoheptanedioate <=> meso-2,6-Diaminoheptanedioate (R02735, EC 5.1.1.7). Catalysed by diaminopimelate epimerase: CKO_00151.
Step 9: meso-2,6-Diaminoheptanedioate => L-Lysine. meso-2,6-Diaminoheptanedioate <=> L-Lysine + CO2 (R00451, EC 4.1.1.20). Catalysed by diaminopimelate decarboxylase: CKO_04214.

## Further reactions
  meso-2,6-Diaminoheptanedioate => UDP-N-acetylmuramoyl-L-alanyl-gamma-D-glutamyl-meso-2,6-diaminopimelate. ATP + UDP-N-acetylmuramoyl-L-alanyl-D-glutamate + meso-2,6-Diaminoheptanedioate <=> ADP + Orthophosphate + UDP-N-acetylmuramoyl-L-alanyl-gamma-D-glutamyl-meso-2,6-diaminopimelate (R02788, EC 6.3.2.13). Catalysed by UDP-N-acetylmuramoyl-L-alanyl-D-glutamate--2,6-diaminopimelate ligase: CKO_03290.
  UDP-N-acetylmuramoyl-L-alanyl-gamma-D-glutamyl-meso-2,6-diaminopimelate => UDP-N-acetylmuramoyl-L-alanyl-D-glutamyl-6-carboxy-L-lysyl-D-alanyl-D-alanine. ATP + UDP-N-acetylmuramoyl-L-alanyl-gamma-D-glutamyl-meso-2,6-diaminopimelate + D-Alanyl-D-alanine <=> ADP + Orthophosphate + UDP-N-acetylmuramoyl-L-alanyl-D-glutamyl-6-carboxy-L-lysyl-D-alanyl-D-alanine (R04617, EC 6.3.2.10). Catalysed by UDP-N-acetylmuramoyl-tripeptide--D-alanyl-D-alanine ligase: CKO_03289.
  L-Homoserine <=> L-Aspartate 4-semialdehyde. L-Homoserine + NAD+ <=> L-Aspartate 4-semialdehyde + NADH + H+ (R01773, EC 1.1.1.3). Catalysed by bifunctional aspartokinase / homoserine dehydrogenase 1: CKO_03385; bifunctional aspartokinase / homoserine dehydrogenase 2: CKO_03054.
  L-Homoserine <=> L-Aspartate 4-semialdehyde. L-Homoserine + NADP+ <=> L-Aspartate 4-semialdehyde + NADPH + H+ (R01775, EC 1.1.1.3). Catalysed by bifunctional aspartokinase / homoserine dehydrogenase 1: CKO_03385; bifunctional aspartokinase / homoserine dehydrogenase 2: CKO_03054.

## Compounds on the reference map, across all species
Acetyl-CoA; 2-Oxoglutarate; L-Lysine; L-Aspartate; L-Homoserine; 2-Oxoadipate; L-Aspartate 4-semialdehyde; N6-(L-1,3-Dicarboxypropyl)-L-lysine; LL-2,6-Diaminoheptanedioate; meso-2,6-Diaminoheptanedioate; L-2-Aminoadipate; (R)-2-Hydroxybutane-1,2,4-tricarboxylate; 4-Phospho-L-aspartate; L-2-Amino-6-oxoheptanedioate; 2,3,4,5-Tetrahydrodipicolinate; (Z)-But-1-ene-1,2,4-tricarboxylate; L-2-Aminoadipate 6-semialdehyde; N6-Acetyl-LL-2,6-diaminoheptanedioate; N-Succinyl-LL-2,6-diaminoheptanedioate; N-Succinyl-2-L-amino-6-oxoheptanedioate; UDP-N-acetylmuramoyl-L-alanyl-gamma-D-glutamyl-meso-2,6-diaminopimelate; UDP-N-acetylmuramoyl-L-alanyl-D-glutamyl-6-carboxy-L-lysyl-D-alanyl-D-alanine; alpha-Aminoadipoyl-S-acyl enzyme; N-Acetyl-L-2-amino-6-oxopimelate; L-2-Aminoadipate adenylate; Homoisocitrate; L-Pyrrolysine; LysW-gamma-L-alpha-aminoadipate; LysW-gamma-L-alpha-aminoadipyl 6-phosphate; LysW-gamma-L-alpha-aminoadipate 6-semialdehyde; LysW-gamma-L-lysine; (2S,4S)-4-Hydroxy-2,3,4,5-tetrahydrodipicolinate; (2R,3R)-3-Methylornithine; (2R,3R)-3-Methylornithinyl-N6-lysine; (2R,3R)-3-Methylglutamyl-5-semialdehyde-N6-lysine

## Modules complete in this genome
  Lysine biosynthesis, succinyl-DAP pathway, aspartate => lysine (M00016)

## Related pathways
  Glycolysis / Gluconeogenesis; Citrate cycle (TCA cycle); Alanine, aspartate and glutamate metabolism; Glycine, serine and threonine metabolism; Lysine degradation; Peptidoglycan biosynthesis; Pyruvate metabolism
